Glycogen biosynthesis in Acidithiobacillus marinus

Class: Glycan biosynthesis. Proteins placed by automatic annotation (unreviewed entries).

Member: glucose-1-phosphate adenylyltransferase (EC 2.7.7.27). Genes: glgC (B1757_07590, A0A2I1DLQ4)
  alpha-D-glucose 1-phosphate + ATP + H(+) = ADP-alpha-D-glucose + diphosphate [RHEA:12120]
Member: starch synthase (EC 2.4.1.21). Genes: glgA (B1757_03390, A0A2I1DP69)
  [(1->4)-alpha-D-glucosyl](n) + ADP-alpha-D-glucose = [(1->4)-alpha-D-glucosyl](n+1) + ADP + H(+) [RHEA:18189]
Other members. Genes: glgB (B1757_07595, A0A2I1DLY9)
